TMLHE: predicted functional interactions
Reactome functional interaction network. Organism: Homo sapiens.

TMLHE has a predicted functional interaction (classifier score) with ALDH9A1 (0.89).